Organism: Desulforamulus ferrireducens. Proteins placed by automatic annotation (unreviewed entries).

Sub-pathway: D-glyceraldehyde 3-phosphate and beta-D-fructose 6-phosphate from D-ribose 5-phosphate and D-xylulose 5-phosphate (non-oxidative stage)
Step 2 of 3: transaldolase (EC 2.2.1.2). Genes: tal (B0537_15785, A0A1S6J051)
  D-sedoheptulose 7-phosphate + D-glyceraldehyde 3-phosphate = D-erythrose 4-phosphate + beta-D-fructose 6-phosphate [RHEA:17053]

Pathway: pentose phosphate pathway (carbohydrate degradation) in Desulforamulus ferrireducens.
